Cellular processes

Organism: Cannabis sativa subsp. indica
Source: Plant Reactome R-CSK-2894886; GO: cellular process (GO:0009987)

Inferred computationally, by protein orthology, from the curated rice pathway; names of forms and residue numbers follow that pathway's proteins.

Contains the pathways:
- Cell cycle

Members (sub-pathways included) (42): PK01082.1, PK05341.1, PK05745.1, PK05798.1, PK06889.1, PK07086.1, PK07348.1, PK07609.1, PK07765.1, PK08224.1, PK09118.1, PK09434.1, PK09594.1, PK10855.1, PK11514.1, PK11630.1, PK12396.1, PK12673.1, PK13455.1, PK14865.1, PK15311.1, PK15521.1, PK15771.1, PK16539.1, PK17232.1, PK18330.1, PK18593.1, PK18760.1, PK20669.1, PK20827.1, PK21485.1, PK23499.1, PK23578.1, PK24152.1, PK25426.1, PK26673.1, PK27029.1, PK27068.1, PK28361.1, PK29151.1, PK29624.1, PK29852.1